Hydrogen sulfide biosynthesis in Humidesulfovibrio mexicanus

Class: Sulfur metabolism. Proteins placed by automatic annotation (unreviewed entries).

Sub-pathway: sulfite from sulfate
Step 2 of 3: adenylyl-sulfate kinase (EC 2.7.1.25). Genes: SAMN04488503_0749 (A0A238Y7E3)
  adenosine 5'-phosphosulfate + ATP = 3'-phosphoadenylyl sulfate + ADP + H(+) [RHEA:24152]
